Photosynthesis > photophosphorylation
Oryza sativa ssp. indica, MapMan bin assignment (PLAZA 5.0)

Identifier: 1.1
Parent bin: Photosynthesis
Child terms with annotated genes: Photosynthesis > photophosphorylation > photosystem II (98); Photosynthesis > photophosphorylation > cytochrome b6/f complex (20); Photosynthesis > photophosphorylation > Cytb6/f to PS-I electron carriers (2); Photosynthesis > photophosphorylation > photosystem I (28); Photosynthesis > photophosphorylation > linear electron flow (10); Photosynthesis > photophosphorylation > cyclic electron flow (3); Photosynthesis > photophosphorylation > chlororespiration (34); Photosynthesis > photophosphorylation > ATP synthase complex (8)

Photosynthesis > photophosphorylation > photosystem II (98):
OsR498G0022235700.01, OsR498G0022239500.01, OsR498G0100215600.01, OsR498G0100539500.01, OsR498G0100935200.01, OsR498G0101060700.01, OsR498G0101292100.01, OsR498G0101418800.01, OsR498G0101437300.01, OsR498G0101476300.01, OsR498G0102040900.01, OsR498G0102077400.01, OsR498G0102412300.01, OsR498G0102504200.01, OsR498G0202851300.01, OsR498G0202877500.01, OsR498G0202879500.01, OsR498G0203567300.01, OsR498G0204110800.01, OsR498G0204184100.01, OsR498G0204248000.01, OsR498G0204283600.01, OsR498G0204397600.01, OsR498G0204814300.01, OsR498G0305175500.01,
OsR498G0305556500.01, OsR498G0305888900.01, OsR498G0305924900.01, OsR498G0305968000.01, OsR498G0306485300.01, OsR498G0306859100.01, OsR498G0408386400.01, OsR498G0408664300.01, OsR498G0408688400.01, OsR498G0408953600.01, OsR498G0409317800.01, OsR498G0409537500.01, OsR498G0509624200.01, OsR498G0510348500.01, OsR498G0510353500.01, OsR498G0510796000.01, OsR498G0511051300.01, OsR498G0511289600.01, OsR498G0611862200.01, OsR498G0611904200.01, OsR498G0611932200.01, OsR498G0612058800.01, OsR498G0612492500.01, OsR498G0612784300.01, OsR498G0613145400.01,
OsR498G0613271600.01, OsR498G0613272900.01, OsR498G0613331200.01, OsR498G0613342800.01, OsR498G0713493200.01, OsR498G0713510500.01, OsR498G0713510700.01, OsR498G0713599500.01, OsR498G0713625700.01, OsR498G0713625900.01, OsR498G0714263100.01, OsR498G0714335100.01, OsR498G0714524300.01, OsR498G0714568000.01, OsR498G0714568200.01, OsR498G0714574700.01, OsR498G0714578700.01, OsR498G0714939800.01, OsR498G0815085700.01, OsR498G0815086100.01, OsR498G0815087200.01, OsR498G0815380800.01, OsR498G0815463200.01, OsR498G0815777800.01, OsR498G0815883700.01,
OsR498G0815970500.01, OsR498G0816135600.01, OsR498G0816590200.01, OsR498G0917206700.01, OsR498G0917274300.01, OsR498G0917614900.01, OsR498G0917641400.01, OsR498G1018644600.01, OsR498G1018852200.01, OsR498G1018853400.01, OsR498G1019091800.01, OsR498G1019102900.01, OsR498G1019134500.01, OsR498G1019218800.01, OsR498G1119688800.01, OsR498G1119689900.01, OsR498G1120094300.01, OsR498G1120407400.01, OsR498G1221058200.01, OsR498G1221321500.01, OsR498G1221355100.01, OsR498G1221602100.01, OsR498G1221924600.01

Photosynthesis > photophosphorylation > cytochrome b6/f complex (20):
- OsR498G0101156100.01
- OsR498G0714559100.01
- OsR498G0612784100.01
- OsR498G0307113800.01
- OsR498G0022235900.01
- OsR498G1019064100.01
- OsR498G0306200600.01
- OsR498G0307104900.01
- OsR498G1018217100.01
- OsR498G0409391900.01
- OsR498G0102757000.01
- OsR498G1220903400.01
- OsR498G0102166000.01
- OsR498G1119395800.01
- OsR498G0022241100.01
- OsR498G0102673700.01
- OsR498G0306344500.01
- OsR498G0307108800.01
- OsR498G0022237700.01
- OsR498G1120254900.01

Photosynthesis > photophosphorylation > Cytb6/f to PS-I electron carriers (2):
- OsR498G0611468200.01
- OsR498G0714594600.01

Photosynthesis > photophosphorylation > photosystem I (28):
- OsR498G0022240400.01
- OsR498G0101268300.01
- OsR498G0101907300.01
- OsR498G0102143900.01
- OsR498G0203156600.01
- OsR498G0203411700.01
- OsR498G0204826000.01
- OsR498G0307145600.01
- OsR498G0408537300.01
- OsR498G0511216500.01
- OsR498G0511332700.01
- OsR498G0612275900.01
- OsR498G0713515500.01
- OsR498G0713720700.01
- OsR498G0713983000.01
- OsR498G0714154900.01
- OsR498G0714623900.01
- OsR498G0815858000.01
- OsR498G0815858100.01
- OsR498G0816159000.01
- OsR498G0917537700.01
- OsR498G0917697300.01
- OsR498G0917714700.01
- OsR498G1018850800.01
- OsR498G1120159700.01
- OsR498G1221059300.01
- OsR498G1221413300.01
- OsR498G1221891300.01

Photosynthesis > photophosphorylation > linear electron flow (10):
OsR498G0100012800.01, OsR498G0202807600.01, OsR498G0203353700.01, OsR498G0306815500.01, OsR498G0307332500.01, OsR498G0408525900.01, OsR498G0510937800.01, OsR498G0611484800.01, OsR498G0815035200.01, OsR498G1017994000.01

Photosynthesis > photophosphorylation > cyclic electron flow (3):
OsR498G0307396400.01, OsR498G0816498900.01, OsR498G0816632900.01

Photosynthesis > photophosphorylation > chlororespiration (34):
OsR498G0022237600.01, OsR498G0022238000.01, OsR498G0101752900.01, OsR498G0102462400.01, OsR498G0102739700.01, OsR498G0202806100.01, OsR498G0203053700.01, OsR498G0204173800.01, OsR498G0204758500.01, OsR498G0305124000.01, OsR498G0305127300.01, OsR498G0305256800.01, OsR498G0307046600.01, OsR498G0307400200.01, OsR498G0408921900.01, OsR498G0408987700.01, OsR498G0409343100.01, OsR498G0409459400.01, OsR498G0509564300.01, OsR498G0510592600.01, OsR498G0611505800.01, OsR498G0611893000.01, OsR498G0612783800.01, OsR498G0713369300.01, OsR498G0713575100.01,
OsR498G0713690400.01, OsR498G0815270100.01, OsR498G0815615900.01, OsR498G0816144700.01, OsR498G0917046000.01, OsR498G1018217600.01, OsR498G1119619400.01, OsR498G1221297100.01, OsR498G1221663400.01

Photosynthesis > photophosphorylation > ATP synthase complex (8):
- OsR498G0022240800.01
- OsR498G0101074200.01
- OsR498G0305687200.01
- OsR498G0611530000.01
- OsR498G0917844800.01
- OsR498G0204782700.01
- OsR498G0204347100.01
- OsR498G0101741200.01
